UMP biosynthesis via de novo pathway in Clostridium perfringens ATCC 13124

Class: Pyrimidine metabolism. Proteins placed by automatic annotation (unreviewed entries).

Sub-pathway: (S)-dihydroorotate from bicarbonate
Step 1 of 3: carbamoyl-phosphate synthase (glutamine-hydrolyzing) (EC 6.3.5.5); glutaminase (EC 3.5.1.2). Genes: carA (CPF_2898, A0A0H2YRL8)
  hydrogencarbonate + L-glutamine + 2 ATP + H2O = carbamoyl phosphate + L-glutamate + 2 ADP + phosphate + 2 H(+) [RHEA:18633]
  L-glutamine + H2O = L-glutamate + NH4(+) [RHEA:15889]

Sub-pathway: orotate from (S)-dihydroorotate (NAD(+) route)
Step 1 of 1: dihydroorotate dehydrogenase (NAD(+)) (EC 1.3.1.14). Genes: pyrD (CPF_1382, A0A0H2YPS6)
  (S)-dihydroorotate + NAD(+) = orotate + NADH + H(+) [RHEA:13513]
  (S)-dihydroorotate + A = orotate + AH2 [RHEA:18073]

Not placed at a step:
Other members. Genes: pyrK (CPF_1383, A0A0H2YSE9)
